One subsystem of EMBL GEMs Mycoplasma wenyonii str Massachusetts, a genome-scale metabolic model of Mycoplasma wenyonii str Massachusetts: 13 reactions and 2 genes.
The model file names no subsystems; reactions are grouped by the subsystem or pathway that their identifiers have in BiGG, VMH, KEGG or MetaCyc, so a group may be only a fragment of its pathway.

- 5 H+ + 3 NADH + Sulfite → 3 H2O + Hydrogen sulfide + 3 NAD+ in the cytosol. Sulfite reductase, no gene assigned.
- CDP-1,2-didodecanoylglycerol + H2O → CMP + 2 H+ + 1,2-didodecanoyl-sn-glycerol 3-phosphate in the cytosol. CDP-Diacylglycerol pyrophostatase (n-C12:0) (EC 3.6.1.26), no gene assigned.
- CTP + H+ + 1,2-didodecanoyl-sn-glycerol 3-phosphate → CDP-1,2-didodecanoylglycerol + Diphosphate in the cytosol. CDP-diacylglycerol synthetase (n-C12:0) (EC 2.7.7.41), encoded by WP_014850039.1.
- CDP-1,2-ditetradecanoylglycerol + H2O → CMP + 2 H+ + 1,2-ditetradecanoyl-sn-glycerol 3-phosphate in the cytosol. CDP-Diacylglycerol pyrophostatase (n-C14:0) (EC 3.6.1.26), no gene assigned.
- CTP + H+ + 1,2-ditetradecanoyl-sn-glycerol 3-phosphate → CDP-1,2-ditetradecanoylglycerol + Diphosphate in the cytosol. CDP-diacylglycerol synthetase (n-C14:0) (EC 2.7.7.41), encoded by WP_014850039.1.
- CDP-1,2-dihexadecanoylglycerol + H2O → CMP + 2 H+ + 1,2-dihexadecanoyl-sn-glycerol 3-phosphate in the cytosol. CDP-Diacylglycerol pyrophostatase (n-C16:0) (EC 3.6.1.26), no gene assigned.
- CTP + H+ + 1,2-dihexadecanoyl-sn-glycerol 3-phosphate → CDP-1,2-dihexadecanoylglycerol + Diphosphate in the cytosol. CDP-diacylglycerol synthetase (n-C16:0) (EC 2.7.7.41), encoded by WP_014849604.1 or WP_014850039.1.
- CDP-1,2-dihexadec-9-enoylglycerol + H2O → CMP + 2 H+ + 1,2-dihexadec-9-enoyl-sn-glycerol 3-phosphate in the cytosol. CDP-Diacylglycerol pyrophostatase (n-C16:1) (EC 3.6.1.26), no gene assigned.
- CTP + H+ + 1,2-dihexadec-9-enoyl-sn-glycerol 3-phosphate → CDP-1,2-dihexadec-9-enoylglycerol + Diphosphate in the cytosol. CDP-diacylglycerol synthetase (n-C16:1) (EC 2.7.7.41), encoded by WP_014849604.1 or WP_014850039.1.
- CDP-1,2-dioctadecanoylglycerol + H2O → CMP + 2 H+ + 1,2-dioctadecanoyl-sn-glycerol 3-phosphate in the cytosol. CDP-Diacylglycerol pyrophostatase (n-C18:0) (EC 3.6.1.26), no gene assigned.
- CTP + H+ + 1,2-dioctadecanoyl-sn-glycerol 3-phosphate → CDP-1,2-dioctadecanoylglycerol + Diphosphate in the cytosol. CDP-diacylglycerol synthetase (n-C18:0) (EC 2.7.7.41), encoded by WP_014849604.1 or WP_014850039.1.
- CDP-1,2-dioctadec-11-enoylglycerol + H2O → CMP + 2 H+ + 1,2-dioctadec-11-enoyl-sn-glycerol 3-phosphate in the cytosol. CDP-Diacylglycerol pyrophostatase (n-C18:1) (EC 3.6.1.26), no gene assigned.
- CTP + H+ + 1,2-dioctadec-11-enoyl-sn-glycerol 3-phosphate → CDP-1,2-dioctadec-11-enoylglycerol + Diphosphate in the cytosol. CDP-diacylglycerol synthetase (n-C18:1) (EC 2.7.7.41), encoded by WP_014849604.1 or WP_014850039.1.

Subsystem: Glycerophospholipid metabolism